L-asparagine biosynthesis in Actinobacillus indolicus

Class: Amino-acid biosynthesis. Proteins placed by automatic annotation (unreviewed entries).

Sub-pathway: L-asparagine from L-aspartate (ammonia route)
Step 1 of 1: aspartate--ammonia ligase (EC 6.3.1.1). Genes: asnA (EXH44_04730, A0A4P7CF34)
  L-aspartate + NH4(+) + ATP = L-asparagine + AMP + diphosphate + H(+) [RHEA:11372]
